Pyruvate oxidation in Sulfurifustis variabilis skN76

Genome GCF_002355415.1 (Gammaproteobacteria); 7 of 10 orthologous groups present.

- AcoB, Pyruvate/2-oxoglutarate/acetoin dehydrogenase complex, dehydrogenase (E1) component, beta subunit (COG0022; EC 1.2.4.1): SVA_RS13700 (WP_096461751.1, 331 aa), SVA_RS14145 (WP_096461832.1, 326 aa)
- AceF, Pyruvate/2-oxoglutarate dehydrogenase complex, dihydrolipoamide acyltransferase (E2) component (COG0508; EC 2.3.1.12): SVA_RS00165 (WP_096457068.1, 423 aa), SVA_RS14140 (WP_096461831.1, 900 aa)
- PorA, Pyruvate:ferredoxin oxidoreductase or related 2-oxoacid:ferredoxin oxidoreductase, alpha subunit (COG0674; EC 1.2.7.1): SVA_RS01150 (WP_096457600.1, 652 aa), SVA_RS15810 (WP_096462134.1, 396 aa)
- PorB, Pyruvate:ferredoxin oxidoreductase or related 2-oxoacid:ferredoxin oxidoreductase, beta subunit (COG1013; EC 1.2.7.1): SVA_RS01145 (WP_096457597.1, 518 aa), SVA_RS15805 (WP_096462133.1, 327 aa)
- PorG, Pyruvate:ferredoxin oxidoreductase or related 2-oxoacid:ferredoxin oxidoreductase, gamma subunit (COG1014; EC 1.2.7.1): SVA_RS01150 (WP_096457600.1, 652 aa), SVA_RS15815 (WP_096462135.1, 189 aa)
- AcoA, TPP-dependent pyruvate or acetoin dehydrogenase subunit alpha (COG1071; EC 1.2.4.1): SVA_RS13695 (WP_096461750.1, 325 aa), SVA_RS14150 (WP_096461833.1, 359 aa)
- PorD, Pyruvate:ferredoxin oxidoreductase or related 2-oxoacid:ferredoxin oxidoreductase, delta subunit (COG1144; EC 1.2.7.1): SVA_RS01145 (WP_096457597.1, 518 aa), SVA_RS09605 (WP_096461017.1, 666 aa), SVA_RS15800 (WP_096462132.1, 546 aa)
Not found in this genome: PflD (COG1882), AceE (COG2609), PDC1 (COG3961)
